One subsystem of EMBL GEMs Geobacillus thermodenitrificans NG80 2, a genome-scale metabolic model of Geobacillus thermodenitrificans NG80 2: 4 reactions and 6 genes.
The model file names no subsystems; reactions are grouped by the subsystem or pathway that their identifiers have in BiGG, VMH, KEGG or MetaCyc, so a group may be only a fragment of its pathway.

1. 2-oxoglutarate synthase (rev), EC 1.2.7.3
   2-Oxoglutarate + CoA + H+ + Oxidized ferredoxin => CO2 + Succinyl-CoA + Reduced ferredoxin  (cytosol)
   Genes: GD3902_RS03030 and GD3902_RS03035

2. Pyruvate carboxylase, EC 6.4.1.1
   ATP + Bicarbonate + Pyruvate => ADP + H+ + Oxaloacetate + Phosphate  (cytosol)
   Genes: WP_008878728.1 or GD3902_RS01560

3. Pyruvate dehydrogenase (dihydrolipoamide dehydrogenase) reversible, EC 1.8.1.4
   NAD+ + Dihydrolipoamide => H+ + NADH + Lipoamide  (cytosol)
   Genes: lpdA or WP_011888004.1

4. Oxoglutarate dehydrogenase (lipoamide), EC 1.2.4.2
   2-Oxoglutarate + H+ + Lipoamide <=> CO2 + S Succinyldihydrolipoamide  (cytosol)

Genes: GD3902_RS03030, GD3902_RS03035, WP_008878728.1, GD3902_RS01560, lpdA, WP_011888004.1

Subsystem: TCA cycle